A KEGG organism pathway
Organism: Hyla sarda (Sardinian treefrog) (Eukaryotes > Animals > Amphibians > Anura)
Derived from the reference map by orthology, which does not show that the pathway is active here.
Only part of this genome's gene assignments is listed here.

Interactions and regulation (reference wiring, genes placed by orthology)
* PTCH1 inhibits SMO.
* GRK5 group (GRK5, GRK4, GRK6, 130367907 [GRK4_5_6]) activates SMO by phosphorylation.
* PRKACB/PRKACA activates SMO by phosphorylation.
* CSNK1A1/CSNK1G3/CSNK1G1 activates SMO by phosphorylation.

Genes
* SKP1 (130267213): S-phase kinase-associated protein 1 [K03094]
* CUL1 (130273552): cullin 1 [K03347]
* FBXW11 (130267191): F-box and WD-40 domain protein 1/11 [K03362]
* BTRC (130281836): F-box and WD-40 domain protein 1/11 [K03362]
* RBX1 (130275589): E3 ubiquitin-protein ligase RBX1 [K03868; EC 2.3.2.32]
* CUL3 (130361647): cullin 3 [K03869]
* PRKACB (130283293): protein kinase A [K04345; EC 2.7.11.11]
* PRKACA (130367862): protein kinase A [K04345; EC 2.7.11.11]
* BMP4 (130295341): bone morphogenetic protein 4 [K04662]
* PTCH1 (130276004): patched 1 [K06225]
* SMO (130366955): smoothened [K06226]
* SUFU (130281886): suppressor of fused [K06229]
* GRK5 (130281549): G protein-coupled receptor kinase [K08291; EC 2.7.11.16]
* GRK4 (130352708): G protein-coupled receptor kinase [K08291; EC 2.7.11.16]
* 130367907: G protein-coupled receptor kinase [K08291; EC 2.7.11.16]
* GRK6 (130369591): G protein-coupled receptor kinase [K08291; EC 2.7.11.16]
* CSNK1A1 (130369455): casein kinase 1, alpha [K08957; EC 2.7.11.1]
* CSNK1G3 (130287253): casein kinase 1, gamma [K08958; EC 2.7.11.1]
* CSNK1G1 (130368659): casein kinase 1, gamma [K08958; EC 2.7.11.1]
* EN2 (130272528): homeobox protein engrailed [K09319]
* SPOPL (130284673): speckle-type POZ protein [K10523]
* SPOP (130297124): speckle-type POZ protein [K10523]
* DISP1 (130363084): protein dispatched 1 [K24680]

The pathway described above: Hedgehog signaling pathway - fly - Hyla sarda (Sardinian treefrog)
KEGG pathway hsq04341
Class: Environmental Information Processing > Signal transduction
